Glycine, serine and threonine metabolism - Pyrenophora teres
KEGG pathway pte00260
Organism: Pyrenophora teres (Eukaryotes > Fungi > Ascomycetes > Dothideomycetes)
The steps and any description are KEGG's general ones. This genome's genes are matched to them by orthology.
Class: Metabolism > Amino acid metabolism

Serine is derived from 3-phospho-D-glycerate, an intermediate of glycolysis, and glycine is derived from serine. Threonine is an essential amino acid, which animals cannot synthesize. In bacteria and plants, threonine is derived from aspartate.

Threonine biosynthesis, aspartate => homoserine => threonine (module M00018, complete in this genome):
Step 1: L-Aspartate => 4-Phospho-L-aspartate. ATP + L-Aspartate <=> ADP + 4-Phospho-L-aspartate (R00480, EC 2.7.2.4). Catalysed by aspartate kinase: PTT_10886, PTT_12216.
Step 2: 4-Phospho-L-aspartate => L-Aspartate 4-semialdehyde. L-Aspartate 4-semialdehyde + Orthophosphate + NADP+ <=> 4-Phospho-L-aspartate + NADPH + H+ (R02291, EC 1.2.1.11). Catalysed by aspartate-semialdehyde dehydrogenase: PTT_16391.
Step 3: L-Aspartate 4-semialdehyde <=> L-Homoserine. L-Homoserine + NAD+ <=> L-Aspartate 4-semialdehyde + NADH + H+ (R01773, EC 1.1.1.3). Catalysed by homoserine dehydrogenase: PTT_11276. Alternatively: L-Homoserine + NADP+ <=> L-Aspartate 4-semialdehyde + NADPH + H+ (R01775, EC 1.1.1.3). Catalysed by homoserine dehydrogenase: PTT_11276.
Step 4: L-Homoserine => O-Phospho-L-homoserine. ATP + L-Homoserine <=> ADP + O-Phospho-L-homoserine (R01771, EC 2.7.1.39). Catalysed by homoserine kinase: PTT_14058.
Step 5: O-Phospho-L-homoserine => L-Threonine. O-Phospho-L-homoserine + H2O <=> L-Threonine + Orthophosphate (R01466, EC 4.2.3.1). Catalysed by threonine synthase: PTT_19137.

Serine biosynthesis, glycerate-3P => serine (module M00020, complete in this genome):
Step 1: 3-Phospho-D-glycerate <=> 3-Phosphonooxypyruvate. 3-Phospho-D-glycerate + NAD+ <=> 3-Phosphonooxypyruvate + NADH + H+ (R01513, EC 1.1.1.95). Catalysed by D-3-phosphoglycerate dehydrogenase / 2-oxoglutarate reductase: PTT_17253, PTT_19469.
Step 2: 3-Phosphonooxypyruvate <=> O-Phospho-L-serine. O-Phospho-L-serine + 2-Oxoglutarate <=> 3-Phosphonooxypyruvate + L-Glutamate (R04173, EC 2.6.1.52). Catalysed by phosphoserine aminotransferase: PTT_19521.
Step 3: O-Phospho-L-serine => L-Serine. O-Phospho-L-serine + H2O <=> L-Serine + Orthophosphate (R00582, EC 3.1.3.3). Catalysed by phosphoserine phosphatase: PTT_10100.

Glycine cleavage system (module M00621, complete in this genome):
Step 1: Glycine + Lipoylprotein <=> [Protein]-S8-aminomethyldihydrolipoyllysine + CO2 (R03425, EC 1.4.4.2). Catalysed by glycine cleavage system P protein (glycine dehydrogenase): PTT_19950.
Step 2: [Protein]-S8-aminomethyldihydrolipoyllysine + Tetrahydrofolate <=> Dihydrolipoylprotein + 5,10-Methylenetetrahydrofolate + Ammonia (R04125, EC 2.1.2.10). Catalysed by glycine cleavage system T protein (aminomethyltransferase): PTT_09407.
Step 3: Dihydrolipoylprotein => Lipoylprotein. Dihydrolipoylprotein + NAD+ <=> Lipoylprotein + NADH + H+ (R03815, EC 1.8.1.4). Catalysed by dihydrolipoyl dehydrogenase: PTT_17931.
Step 4: From the substrate of step 2: Glycine + Tetrahydrofolate => Ammonia + 5,10-Methylenetetrahydrofolate. Glycine + Tetrahydrofolate + NAD+ <=> 5,10-Methylenetetrahydrofolate + Ammonia + CO2 + NADH + H+ (R01221, EC 1.4.1.27). Catalysed by glycine cleavage system P protein (glycine dehydrogenase): PTT_19950; dihydrolipoyl dehydrogenase: PTT_17931; glycine cleavage system T protein (aminomethyltransferase): PTT_09407; glycine cleavage system H protein: PTT_16894.

Cysteine biosynthesis, homocysteine + serine => cysteine (module M00338, complete in this genome):
Step 1: L-Serine + L-Homocysteine => L-Cystathionine. L-Serine + L-Homocysteine <=> L-Cystathionine + H2O (R01290, EC 4.2.1.22). Catalysed by cystathionine beta-synthase: PTT_02279.
Step 2: L-Cystathionine <=> L-Cysteine. L-Cystathionine + H2O <=> L-Cysteine + Ammonia + 2-Oxobutanoate (R01001, EC 4.4.1.1). Catalysed by cystathionine gamma-lyase: PTT_17380.

Betaine degradation, bacteria, betaine => pyruvate (module M00975, partly present):
Step 1: Betaine => N,N-Dimethylglycine. Reaction R13016. No gene is listed for this step.
Step 2: N,N-Dimethylglycine => Sarcosine. N,N-Dimethylglycine + Tetrahydrofolate + Oxygen <=> Sarcosine + 5,10-Methylenetetrahydrofolate + Hydrogen peroxide (R01564, EC 1.5.3.10). Catalysed by dimethylglycine oxidase: PTT_07671.
Step 3: Sarcosine => Glycine. Sarcosine + H2O + Oxygen <=> Glycine + Formaldehyde + Hydrogen peroxide (R00610, EC 1.5.3.1). Catalysed by sarcosine oxidase / L-pipecolate oxidase: PTT_06549, PTT_06553, PTT_11453, PTT_19345.
Step 4: Glycine <=> L-Serine. 5,10-Methylenetetrahydrofolate + Glycine + H2O <=> Tetrahydrofolate + L-Serine (R00945, EC 2.1.2.1). Catalysed by glycine hydroxymethyltransferase: PTT_16353, PTT_16479.
Step 5: L-Serine => Pyruvate. L-Serine <=> Pyruvate + Ammonia (R00220, EC 4.3.1.17, 4.3.1.19). Catalysed by threonine dehydratase: PTT_07411, PTT_08434, PTT_10000, PTT_13863, PTT_13867; L-serine/L-threonine ammonia-lyase: PTT_14554.

Further reactions:
Betaine aldehyde => Betaine. Betaine aldehyde + NAD+ + H2O <=> Betaine + NADH + 2 H+ (R02565, EC 1.2.1.8). Catalysed by betaine-aldehyde dehydrogenase: PTT_10408.
Betaine aldehyde => Betaine. Betaine aldehyde + NADP+ + H2O <=> Betaine + NADPH + 2 H+ (R02566, EC 1.2.1.8). Catalysed by betaine-aldehyde dehydrogenase: PTT_10408.
L-Threonine <=> Glycine. L-Threonine <=> Glycine + Acetaldehyde (R00751, EC 4.1.2.48). Catalysed by threonine aldolase: PTT_07482, PTT_09245.
Glycine => Glyoxylate. Glycine + H2O + Oxygen <=> Glyoxylate + Ammonia + Hydrogen peroxide (R00366, EC 1.4.3.3). Catalysed by D-amino-acid oxidase: PTT_15550, PTT_17007.
Aminoacetone => Methylglyoxal. Aminoacetone + H2O + Oxygen <=> Methylglyoxal + Ammonia + Hydrogen peroxide (R02529, EC 1.4.3.21). Catalysed by primary-amine oxidase: PTT_08184, PTT_09107, PTT_10091, PTT_12464.
Glycine <=> Glyoxylate. Glycine + 2-Oxoglutarate <=> Glyoxylate + L-Glutamate (R00372, EC 2.6.1.44). Catalysed by alanine-glyoxylate transaminase / serine-glyoxylate transaminase / serine-pyruvate transaminase: PTT_19689.
Glycine => 5-Aminolevulinate. Succinyl-CoA + Glycine <=> 5-Aminolevulinate + CoA + CO2 (R00830, EC 2.3.1.37). Catalysed by 5-aminolevulinate synthase: PTT_15437.
Glycine <=> L-Allothreonine. L-Allothreonine <=> Glycine + Acetaldehyde (R06171, EC 4.1.2.48). Catalysed by threonine aldolase: PTT_07482, PTT_09245.
L-Allothreonine => L-2-Amino-3-oxobutanoic acid. L-Allothreonine + NADP+ <=> L-2-Amino-3-oxobutanoic acid + NADPH + H+ (R10851, EC 1.1.1.381). Catalysed by 3-hydroxy acid dehydrogenase / malonic semialdehyde reductase: PTT_15017.
L-Threonine => 2-Oxobutanoate. L-Threonine <=> 2-Oxobutanoate + Ammonia (R00996, EC 4.3.1.19). Catalysed by threonine dehydratase: PTT_07411, PTT_08434, PTT_10000, PTT_13863, PTT_13867; L-serine/L-threonine ammonia-lyase: PTT_14554.
L-Serine <=> Hydroxypyruvate. L-Serine + Pyruvate <=> Hydroxypyruvate + L-Alanine (R00585, EC 2.6.1.51). Catalysed by alanine-glyoxylate transaminase / serine-glyoxylate transaminase / serine-pyruvate transaminase: PTT_19689.
L-Serine <=> Glycine. L-Serine + Glyoxylate <=> Hydroxypyruvate + Glycine (R00588, EC 2.6.1.45). Catalysed by alanine-glyoxylate transaminase / serine-glyoxylate transaminase / serine-pyruvate transaminase: PTT_19689.
D-Serine <=> Pyruvate. D-Serine <=> Pyruvate + Ammonia (R00221, EC 4.3.1.18). Catalysed by D-serine ammonia-lyase: PTT_09282.
L-Serine => L-Cysteine. L-Serine + Hydrogen sulfide <=> L-Cysteine + H2O (R00891, EC 4.2.1.22). Catalysed by cystathionine beta-synthase: PTT_02279.
L-Serine => Phosphatidylserine. CDP-diacylglycerol + L-Serine <=> CMP + Phosphatidylserine (R01800, EC 2.7.8.8). Catalysed by CDP-diacylglycerol---serine O-phosphatidyltransferase: PTT_02102.
D-Glycerate <=> Hydroxypyruvate. D-Glycerate + NAD+ <=> Hydroxypyruvate + NADH + H+ (R01388, EC 1.1.1.81). Catalysed by glyoxylate/hydroxypyruvate reductase: PTT_17661.
D-Glycerate <=> Hydroxypyruvate. D-Glycerate + NADP+ <=> Hydroxypyruvate + NADPH + H+ (R01392, EC 1.1.1.79, 1.1.1.81). Catalysed by glyoxylate/hydroxypyruvate reductase: PTT_17661.
D-Glycerate => 3-Phospho-D-glycerate. ATP + D-Glycerate <=> ADP + 3-Phospho-D-glycerate (R01514, EC 2.7.1.31). Catalysed by D-glycerate 3-kinase: PTT_01687.
2-Phospho-D-glycerate <=> 3-Phospho-D-glycerate (R01518, EC 5.4.2.12). Catalysed by 2,3-bisphosphoglycerate-independent phosphoglycerate mutase: PTT_09083.

Modules complete in this genome:
Serine biosynthesis, glycerate-3P => serine (M00020)
Cysteine biosynthesis, homocysteine + serine => cysteine (M00338)
Threonine biosynthesis, aspartate => homoserine => threonine (M00018)
Glycine cleavage system (M00621)
